Pathway: Vitamin B6 metabolism - Runella slithyformis
KEGG pathway rsi00750
Organism: Runella slithyformis (Prokaryotes > Bacteria > Bacteroidota > Runella)
The steps and any description are KEGG's general ones. This genome's genes are matched to them by orthology.
Class: Metabolism > Metabolism of cofactors and vitamins

Reactions
- 2-Oxo-3-hydroxy-4-phosphobutanoate <=> O-Phospho-4-hydroxy-L-threonine. O-Phospho-4-hydroxy-L-threonine + 2-Oxoglutarate <=> 2-Oxo-3-hydroxy-4-phosphobutanoate + L-Glutamate (R05085, EC 2.6.1.52). Catalysed by phosphoserine aminotransferase: Runsl_2116, Runsl_5622.
- 3-Amino-2-oxopropyl phosphate => Pyridoxine phosphate. 3-Amino-2-oxopropyl phosphate + 1-Deoxy-D-xylulose 5-phosphate <=> Pyridoxine phosphate + Orthophosphate + 2 H2O (R05838, EC 2.6.99.2). Catalysed by pyridoxine 5-phosphate synthase: Runsl_0600.
- Pyridoxine phosphate => Pyridoxal phosphate. Pyridoxine phosphate + Oxygen <=> Hydrogen peroxide + Pyridoxal phosphate (R00278, EC 1.4.3.5). Catalysed by pyridoxamine 5'-phosphate oxidase: Runsl_4584.
- O-Phospho-4-hydroxy-L-threonine => 4-Hydroxy-L-threonine. O-Phospho-4-hydroxy-L-threonine + H2O <=> 4-Hydroxy-L-threonine + Orthophosphate (R05086, EC 4.2.3.1). Catalysed by threonine synthase: Runsl_0196.
- Pyridoxine <=> Pyridoxal. Pyridoxine + Oxygen <=> Pyridoxal + Hydrogen peroxide (R01711, EC 1.4.3.5). Catalysed by pyridoxamine 5'-phosphate oxidase: Runsl_4584.
- Pyridoxamine phosphate => Pyridoxal phosphate. Pyridoxamine phosphate + H2O + Oxygen <=> Pyridoxal phosphate + Ammonia + Hydrogen peroxide (R00277, EC 1.4.3.5). Catalysed by pyridoxamine 5'-phosphate oxidase: Runsl_4584.
- Pyridoxamine <=> Pyridoxal. Pyridoxamine + H2O + Oxygen <=> Pyridoxal + Ammonia + Hydrogen peroxide (R01710, EC 1.4.3.5). Catalysed by pyridoxamine 5'-phosphate oxidase: Runsl_4584.
